5-phospho-alpha-D-ribose 1-diphosphate biosynthesis in Aggregatibacter segnis ATCC 33393

Class: Metabolic intermediate biosynthesis. Proteins placed by automatic annotation (unreviewed entries).

Sub-pathway: 5-phospho-alpha-D-ribose 1-diphosphate from D-ribose 5-phosphate (route I)
Step 1 of 1: ribose-phosphate diphosphokinase (EC 2.7.6.1). Genes: prsA (HMPREF9064_0570, E6KWM6)
  D-ribose 5-phosphate + ATP = 5-phospho-alpha-D-ribose 1-diphosphate + AMP + H(+) [RHEA:15609]
